Pathway: Streptomycin biosynthesis - Caldicellulosiruptor naganoensis
KEGG pathway cnag00521
Organism: Caldicellulosiruptor naganoensis (Prokaryotes > Bacteria > other Bacillota > Caldicellulosiruptor)
Derived from the reference map by orthology, which does not show that the pathway is active here.
Only part of this genome's gene assignments is listed here.
Class: Metabolism > Biosynthesis of other secondary metabolites

[Reactions]
- D-Glucose => D-Glucose 6-phosphate. ATP + D-Glucose <=> ADP + D-Glucose 6-phosphate (R00299, EC 2.7.1.2). Catalysed by glucokinase: OTJ99_002058.
